A KEGG organism pathway
Organism: Solidesulfovibrio magneticus (Prokaryotes > Bacteria > Thermodesulfobacteriota > Solidesulfovibrio)
Genes are placed on KEGG's reference pathway by orthology. The organism may not use every step.

[Reaction sequence 1 (genes listed for only part of it)]
(1) Pyruvate + Thiamin diphosphate => 2-(alpha-Hydroxyethyl)thiamine diphosphate. Reaction R00014. No gene is listed for this step.
(2) 2-(alpha-Hydroxyethyl)thiamine diphosphate + Enzyme N6-(lipoyl)lysine => [Dihydrolipoyllysine-residue acetyltransferase] S-acetyldihydrolipoyllysine + Thiamin diphosphate. Reaction R03270. No gene is listed for this step.
(3) [Dihydrolipoyllysine-residue acetyltransferase] S-acetyldihydrolipoyllysine <=> Acetyl-CoA + Enzyme N6-(dihydrolipoyl)lysine. Reaction R02569. No gene is listed for this step.
* Alternative to steps 1-3: Pyruvate => Acetyl-CoA. Pyruvate + CoA + NAD+ <=> Acetyl-CoA + CO2 + NADH + H+ (R00209, EC 1.2.1.104). Catalysed by dihydrolipoyl dehydrogenase: DMR_31800. Alternatively: 2 Reduced ferredoxin + Acetyl-CoA + CO2 + 2 H+ <=> 2 Oxidized ferredoxin + Pyruvate + CoA (R01196, EC 1.2.7.1, 1.2.7.11). Catalysed by 2-oxoglutarate/2-oxoacid ferredoxin oxidoreductase subunit alpha: vorB (DMR_07380), korA (DMR_18770); 2-oxoglutarate/2-oxoacid ferredoxin oxidoreductase subunit beta: DMR_07370, korB (DMR_18780); pyruvate-ferredoxin/flavodoxin oxidoreductase: nifJ (DMR_20070). Alternatively: Pyruvate + CoA + Oxidized flavodoxin <=> Acetyl-CoA + CO2 + Reduced flavodoxin (R10866, EC 1.2.8.1). Catalysed by pyruvate-ferredoxin/flavodoxin oxidoreductase: nifJ.
(4) Enzyme N6-(dihydrolipoyl)lysine <=> Enzyme N6-(lipoyl)lysine. Enzyme N6-(dihydrolipoyl)lysine + NAD+ <=> Enzyme N6-(lipoyl)lysine + NADH + H+ (R07618, EC 1.8.1.4). Catalysed by dihydrolipoyl dehydrogenase: DMR_31800.

[Further reactions]
* (S)-Malate <=> Pyruvate + CO2. (S)-Malate + NADP+ <=> Pyruvate + CO2 + NADPH + H+ (R00216, EC 1.1.1.40). Catalysed by malate dehydrogenase (oxaloacetate-decarboxylating)(NADP+): DMR_34340.
* Pyruvate <=> Phosphoenolpyruvate. ATP + Pyruvate + H2O <=> AMP + Phosphoenolpyruvate + Orthophosphate (R00199, EC 2.7.9.2). Catalysed by pyruvate, water dikinase: DMR_28090, DMR_35020, DMR_37260, DMR_38720, DMR_42440.
* Phosphoenolpyruvate => Pyruvate. ATP + Pyruvate <=> ADP + Phosphoenolpyruvate (R00200, EC 2.7.1.40). Catalysed by pyruvate kinase: pyk (DMR_05180).
* Acetyl phosphate => Acetate. Acetyl phosphate + H2O <=> Acetate + Orthophosphate (R00317, EC 3.6.1.7). Catalysed by acylphosphatase: DMR_44660.
* Acetate <=> Acetyl-CoA. ATP + Acetate + CoA <=> ADP + Acetyl-CoA + Orthophosphate (R00229, EC 6.2.1.13). Catalysed by acetate---CoA ligase (ADP-forming): DMR_20040.
* Acetate <=> Acetyl adenylate. ATP + Acetate <=> Diphosphate + Acetyl adenylate (R00316, EC 6.2.1.1). Catalysed by acetyl-CoA synthetase: acs (DMR_06660), acsA (DMR_17770), acs (DMR_19670).
* Acetyl adenylate <=> Acetyl-CoA. Acetyl adenylate + CoA <=> AMP + Acetyl-CoA (R00236, EC 6.2.1.1). Catalysed by acetyl-CoA synthetase: acs, acsA.
* Acetyl-CoA => (S)-Malate. (S)-Malate + CoA <=> Acetyl-CoA + H2O + Glyoxylate (R00472, EC 2.3.3.9). Catalysed by malate synthase: DMR_26930.
* Pyruvate => Oxaloacetate. ATP + Pyruvate + HCO3- <=> ADP + Orthophosphate + Oxaloacetate (R00344, EC 6.4.1.1). Catalysed by pyruvate carboxylase: DMR_28100.
* Acetyl-CoA => Malonyl-CoA. ATP + Acetyl-CoA + HCO3- <=> ADP + Orthophosphate + Malonyl-CoA (R00742, EC 6.4.1.2). Catalysed by acetyl-CoA carboxylase carboxyl transferase subunit alpha: DMR_12710.
* Acetyl-CoA => alpha-Isopropylmalate. alpha-Isopropylmalate + CoA <=> Acetyl-CoA + 3-Methyl-2-oxobutanoic acid + H2O (R01213, EC 2.3.3.13). Catalysed by 2-isopropylmalate synthase: leuA (DMR_15980), DMR_17880, DMR_20930.
* (R)-Lactate => Pyruvate. (R)-Lactate + Acceptor <=> Pyruvate + Reduced acceptor (R00297, EC 1.1.99.6). Catalysed by D-lactate dehydrogenase: DMR_25980.
* Oxaloacetate <=> Phosphoenolpyruvate. ATP + Oxaloacetate <=> ADP + Phosphoenolpyruvate + CO2 (R00341, EC 4.1.1.49). Catalysed by phosphoenolpyruvate carboxykinase (ATP): DMR_26700.
* Phosphoenolpyruvate => Pyruvate. Nucleoside triphosphate + Pyruvate <=> NDP + Phosphoenolpyruvate (R02320, EC 2.7.1.40). Catalysed by pyruvate kinase: pyk.
* (S)-Malate <=> Fumarate. (S)-Malate <=> Fumarate + H2O (R01082, EC 4.2.1.2). Catalysed by fumarate hydratase subunit alpha: ttdA (DMR_05730), ttdA (DMR_34300); fumarate hydratase subunit beta: ttdB (DMR_05740), ttdB (DMR_34310); fumarate hydratase, class II: fumC (DMR_17240).
* Fumarate => Succinate. Quinone + Succinate <=> Hydroquinone + Fumarate (R02164, EC 1.3.5.1). Catalysed by succinate dehydrogenase flavoprotein subunit: frdA (DMR_05770), frdA (DMR_34280); succinate dehydrogenase iron-sulfur subunit: frdB (DMR_05780), frdB (DMR_34290); succinate dehydrogenase subunit C: frdC (DMR_05760), frdC (DMR_34270).
* Ethanol <=> Acetaldehyde. Ethanol + NAD+ <=> Acetaldehyde + NADH + H+ (R00754, EC 1.1.1.1). Catalysed by alcohol dehydrogenase: DMR_02380; alcohol dehydrogenase: DMR_01890, DMR_16700.
* (R)-S-Lactoylglutathione => (R)-Lactate. (R)-S-Lactoylglutathione + H2O <=> Glutathione + (R)-Lactate (R01736, EC 3.1.2.6). Catalysed by hydroxyacylglutathione hydrolase: DMR_11160, DMR_19420.

The pathway described above: Pyruvate metabolism - Solidesulfovibrio magneticus
KEGG pathway dma00620
Class: Metabolism > Carbohydrate metabolism

[Modules complete in this genome]
* Pyruvate oxidation, pyruvate => acetyl-CoA (M00307)
